Cell wall organisation > cell wall proteins > hydroxyproline-rich glycoprotein activities > extensin activities > extensin glycosylation > extensin beta-1,3-arabinofuranosyltransferase (XEG113)
Cenchrus purpureus, MapMan bin assignment (PLAZA 5.0)

Identifier: 21.4.1.3.3.3
Parent bin: Cell wall organisation > cell wall proteins > hydroxyproline-rich glycoprotein activities > extensin activities > extensin glycosylation

Genes assigned to this bin (2):
- GWHGAORA018757
- GWHGAORA051880
